Pathway: Terpenoid backbone biosynthesis - Photobacterium profundum
KEGG pathway ppr00900
Organism: Photobacterium profundum (Prokaryotes > Bacteria > other Gammaproteobacteria > Photobacterium)
Projected from a reference pathway through KEGG orthologs, so not all of it need apply to this organism.
Class: Metabolism > Metabolism of terpenoids and polyketides

Terpenoids, also known as isoprenoids, are a large class of natural products consisting of isoprene (C5) units. There are two biosynthetic pathways, the mevalonate pathway and the non-mevalonate pathway or the MEP/DOXP pathway, for the terpenoid building blocks: isopentenyl diphosphate (IPP) and dimethylallyl diphosphate (DMAPP). The action of prenyltransferases then generates higher-order building blocks: geranyl diphosphate (GPP), farsenyl diphosphate (FPP), and geranylgeranyl diphosphate (GGPP), which are the precursors of monoterpenoids (C10), sesquiterpenoids (C15), and diterpenoids (C20), respectively. Condensation of these building blocks gives rise to the precursors of sterols (C30) and carotenoids (C40). The MEP/DOXP pathway is absent in higher animals and fungi, but in green plants the MEP/DOXP and mevalonate pathways co-exist in separate cellular compartments. The MEP/DOXP pathway, operating in the plastids, is responsible for the formation of essential oil monoterpenes and linalyl acetate, some sesquiterpenes, diterpenes, and carotenoids and phytol. The mevalonate pathway, operating in the cytosol, gives rise to triterpenes, sterols, and most sesquiterpenes.

[C5 isoprenoid biosynthesis, non-mevalonate pathway (module M00096, complete in this genome)]
1. D-Glyceraldehyde 3-phosphate + Pyruvate <=> 1-Deoxy-D-xylulose 5-phosphate. Pyruvate + D-Glyceraldehyde 3-phosphate <=> 1-Deoxy-D-xylulose 5-phosphate + CO2 (R05636, EC 2.2.1.7). Catalysed by 1-deoxy-D-xylulose-5-phosphate synthase: PBPRA0805.
2. 1-Deoxy-D-xylulose 5-phosphate => 2-C-Methyl-D-erythritol 4-phosphate. 2-C-Methyl-D-erythritol 4-phosphate + NADP+ <=> 1-Deoxy-D-xylulose 5-phosphate + NADPH + H+ (R05688, EC 1.1.1.267). Catalysed by 1-deoxy-D-xylulose-5-phosphate reductoisomerase: PBPRA2962.
3. 2-C-Methyl-D-erythritol 4-phosphate => 4-(Cytidine 5'-diphospho)-2-C-methyl-D-erythritol. 2-C-Methyl-D-erythritol 4-phosphate + CTP <=> 4-(Cytidine 5'-diphospho)-2-C-methyl-D-erythritol + Diphosphate (R05633, EC 2.7.7.60). Catalysed by 2-C-methyl-D-erythritol 4-phosphate cytidylyltransferase: YGBP (PBPRA3077).
4. 4-(Cytidine 5'-diphospho)-2-C-methyl-D-erythritol => 2-Phospho-4-(cytidine 5'-diphospho)-2-C-methyl-D-erythritol. 4-(Cytidine 5'-diphospho)-2-C-methyl-D-erythritol + ATP <=> 2-Phospho-4-(cytidine 5'-diphospho)-2-C-methyl-D-erythritol + ADP (R05634, EC 2.7.1.148). Catalysed by 4-diphosphocytidyl-2-C-methyl-D-erythritol kinase: S1295 (PBPRA2848).
5. 2-Phospho-4-(cytidine 5'-diphospho)-2-C-methyl-D-erythritol => 2-C-Methyl-D-erythritol 2,4-cyclodiphosphate. 2-Phospho-4-(cytidine 5'-diphospho)-2-C-methyl-D-erythritol <=> 2-C-Methyl-D-erythritol 2,4-cyclodiphosphate + CMP (R05637, EC 4.6.1.12). Catalysed by 2-C-methyl-D-erythritol 2,4-cyclodiphosphate synthase: SO3437 (PBPRA3076).
6. 2-C-Methyl-D-erythritol 2,4-cyclodiphosphate => 1-Hydroxy-2-methyl-2-butenyl 4-diphosphate. 2-C-Methyl-D-erythritol 2,4-cyclodiphosphate + 2 Reduced ferredoxin <=> 1-Hydroxy-2-methyl-2-butenyl 4-diphosphate + H2O + 2 Oxidized ferredoxin (R08689, EC 1.17.7.1). Catalysed by (E)-4-hydroxy-3-methylbut-2-enyl-diphosphate synthase: SF2561 (PBPRA0763). Alternatively: 1-Hydroxy-2-methyl-2-butenyl 4-diphosphate + H2O + Oxidized flavodoxin <=> 2-C-Methyl-D-erythritol 2,4-cyclodiphosphate + Reduced flavodoxin (R10859, EC 1.17.7.3). Catalysed by (E)-4-hydroxy-3-methylbut-2-enyl-diphosphate synthase: SF2561.
7. 1-Hydroxy-2-methyl-2-butenyl 4-diphosphate => Isopentenyl diphosphate. 1-Hydroxy-2-methyl-2-butenyl 4-diphosphate + 2 Reduced ferredoxin + 2 H+ <=> Isopentenyl diphosphate + 2 Oxidized ferredoxin + H2O (R05884, EC 1.17.7.4). Catalysed by 4-hydroxy-3-methylbut-2-en-1-yl diphosphate reductase: S0028 (PBPRA0594).
8. Isopentenyl diphosphate <=> Dimethylallyl diphosphate (R01123, EC 5.3.3.2). Catalysed by isopentenyl-diphosphate Delta-isomerase: MVAD (PBPRA0469).

[C10-C20 isoprenoid biosynthesis, bacteria (module M00364, complete in this genome)]
1. Dimethylallyl diphosphate + Isopentenyl diphosphate => Geranyl diphosphate. Dimethylallyl diphosphate + Isopentenyl diphosphate <=> Diphosphate + Geranyl diphosphate (R01658, EC 2.5.1.1). Catalysed by farnesyl diphosphate synthase: C0532 (PBPRA0806).
2. Geranyl diphosphate + Isopentenyl diphosphate => trans,trans-Farnesyl diphosphate. Geranyl diphosphate + Isopentenyl diphosphate <=> Diphosphate + trans,trans-Farnesyl diphosphate (R02003, EC 2.5.1.10). Catalysed by farnesyl diphosphate synthase: C0532.
3. trans,trans-Farnesyl diphosphate + Isopentenyl diphosphate => Geranylgeranyl diphosphate. Reaction R02061. No gene is listed for this step.

[Further reactions]
* Acetyl-CoA <=> Acetoacetyl-CoA. 2 Acetyl-CoA <=> CoA + Acetoacetyl-CoA (R00238, EC 2.3.1.9). Catalysed by acetyl-CoA C-acetyltransferase: PA3925 (PBPRB1112), SPYM3_13 (PBPRB1840).
* trans-Anhydromevalonate 5-phosphate => Isopentenyl phosphate. trans-Anhydromevalonate 5-phosphate <=> Isopentenyl phosphate + CO2 (R12895, EC 4.1.1.126). Catalysed by flavin prenyltransferase: CV3337 (PBPRA0386).
* 1-Hydroxy-2-methyl-2-butenyl 4-diphosphate => Dimethylallyl diphosphate. Dimethylallyl diphosphate + 2 Oxidized ferredoxin + H2O <=> 1-Hydroxy-2-methyl-2-butenyl 4-diphosphate + 2 Reduced ferredoxin + 2 H+ (R08210, EC 1.17.7.4). Catalysed by 4-hydroxy-3-methylbut-2-en-1-yl diphosphate reductase: S0028.
* trans,trans-Farnesyl diphosphate => di-trans,poly-cis-Undecaprenyl diphosphate. trans,trans-Farnesyl diphosphate + 8 Isopentenyl diphosphate <=> di-trans,poly-cis-Undecaprenyl diphosphate + 8 Diphosphate (R06447, EC 2.5.1.31). Catalysed by undecaprenyl diphosphate synthase: PBPRA2964.
* trans,trans-Farnesyl diphosphate => all-trans-Octaprenyl diphosphate. trans,trans-Farnesyl diphosphate + 5 Isopentenyl diphosphate <=> all-trans-Octaprenyl diphosphate + 5 Diphosphate (R09248, EC 2.5.1.90). Catalysed by octaprenyl-diphosphate synthase: STY3484 (PBPRA0393).

[Compounds on the reference map, across all species]
Pyruvate; Acetyl-CoA; D-Glyceraldehyde 3-phosphate; Isopentenyl diphosphate; Dimethylallyl diphosphate; Acetoacetyl-CoA; Geranyl diphosphate; Geranylgeranyl diphosphate; (S)-3-Hydroxy-3-methylglutaryl-CoA; (R)-Mevalonate; trans,trans-Farnesyl diphosphate; (R)-5-Phosphomevalonate; (2E,6E)-Farnesol; (R)-5-Diphosphomevalonate; all-trans-Hexaprenyl diphosphate; cis-1,4-Polyisoprene; 2-trans,6-trans-Farnesal; all-trans-Nonaprenyl diphosphate; all-trans-Octaprenyl diphosphate; all-trans-Heptaprenyl diphosphate; Protein C-terminal S-farnesyl-L-cysteine; di-trans,poly-cis-Undecaprenyl diphosphate; Protein C-terminal S-farnesyl-L-cysteine methyl ester; Phytyl diphosphate; ditrans,polycis-Polyprenyl diphosphate; Polyprenol; 2-C-Methyl-D-erythritol 4-phosphate; 4-(Cytidine 5'-diphospho)-2-C-methyl-D-erythritol; 2-Phospho-4-(cytidine 5'-diphospho)-2-C-methyl-D-erythritol; 1-Deoxy-D-xylulose 5-phosphate; 2-C-Methyl-D-erythritol 2,4-cyclodiphosphate; 1-Hydroxy-2-methyl-2-butenyl 4-diphosphate; Isoprene; 2-cis,6-trans-Farnesyl diphosphate; all-trans-Decaprenyl diphosphate; trans,octacis-Decaprenyl diphosphate; Farnesylcysteine; 2-cis,6-cis-Farnesyl diphosphate; tritrans,heptacis-Undecaprenyl diphosphate; trans,polycis-Polyprenyl diphosphate; S-Farnesyl protein; trans,trans-Farnesyl phosphate; Isopentenyl phosphate; (R)-Mevalonate 3-phosphate; (R)-Mevalonate 3,5-bisphosphate; trans-Anhydromevalonate 5-phosphate

[Modules complete in this genome]
* C10-C20 isoprenoid biosynthesis, bacteria (M00364)
* C5 isoprenoid biosynthesis, non-mevalonate pathway (M00096)

[Related pathways]
* Glycolysis / Gluconeogenesis; Ubiquinone and other terpenoid-quinone biosynthesis; Cysteine and methionine metabolism
